Organism: Roseateles asaccharophilus. Proteins placed by automatic annotation (unreviewed entries).

Member: anhydro-N-acetylmuramic acid kinase (EC 2.7.1.170). Genes: anmK (DFR39_105127, A0A4R6N799)
  1,6-anhydro-N-acetyl-beta-muramate + ATP + H2O = N-acetyl-D-muramate 6-phosphate + ADP + H(+) [RHEA:24952]
Member: N-acetylmuramic acid 6-phosphate etherase (EC 4.2.1.126). Genes: murQ (DFR39_101232, A0A4R6NAH3)
  N-acetyl-D-muramate 6-phosphate + H2O = N-acetyl-D-glucosamine 6-phosphate + (R)-lactate [RHEA:26410]

Pathway: 1,6-anhydro-N-acetylmuramate degradation (amino-sugar metabolism) in Roseateles asaccharophilus.
